One subsystem of EMBL GEMs Janibacter hoylei PVAS 1, a genome-scale metabolic model of Janibacter hoylei PVAS 1: 21 reactions and 10 genes.
The model file names no subsystems; reactions are grouped by the subsystem or pathway that their identifiers have in BiGG, VMH, KEGG or MetaCyc, so a group may be only a fragment of its pathway.

- Arsenate + 2 Reduced glutathione => Arsenite + Oxidized glutathione + H2O in the cytosol. Arsenate reductase (EC 1.20.4.1), encoded by WP_007927168.1.
- H+ [cytosol] + 2 Chloride [periplasm] => 2 Chloride [cytosol] + H+ [periplasm]. Chloride transport out via proton antiport (2:1) (periplasm), no gene assigned.
- Co2+ [cytosol] + H+ [periplasm] => H+ [cytosol] + Co2+ [periplasm]. Cobalt (Co+2) transport out via proton antiport (periplasm), encoded by WP_007926335.1 or WP_007928076.1.
- Reduced FMN + Methanesulfonate + O2 => Formaldehyde + FMN + H+ + H2O + Sulfite in the cytosol. FMNH2-dependent monooxygenase (methanesulfonate) (EC 1.14.14.5), encoded by WP_007929695.1.
- ATP [cytosol] + H2O [cytosol] + Fe-enterobactin [periplasm] => ADP [cytosol] + Fe-enterobactin [cytosol] + H+ [cytosol] + Phosphate [cytosol]. Fe-enterobactin transport via ABC system (periplasm) (EC 3.6.3.34), no gene assigned.
- FADH2 + 2 Fe-enterobactin => 2 Enterochelin + FAD + 2 Fe2+ + 2 H+ in the cytosol. Fe-enterobactin reduction (Fe(III)-unloading), no gene assigned.
- Fe2+ [cytosol] + H+ [periplasm] => H+ [cytosol] + Fe2+ [periplasm]. Iron (Fe+2) transport out via proton antiport (periplasm), encoded by WP_007926335.1.
- Enterochelin [periplasm] + H+ [periplasm] => H+ [cytosol] + Enterochelin [extracellular space]. Enterochelin transport (secretion periplasm), no gene assigned.
- H+ [periplasm] + Potassium [periplasm] => H+ [cytosol] + Potassium [cytosol]. Potassium transport in via proton symport (periplasm), encoded by WP_007925465.1.
- ATP [cytosol] + H2O [cytosol] + Molybdate [periplasm] => ADP [cytosol] + H+ [cytosol] + Molybdate [cytosol] + Phosphate [cytosol]. Molybdate transport via ABC system (periplasm) (EC 3.6.3.29), no gene assigned.
- Sodium [cytosol] + 2 H+ [periplasm] => 2 H+ [cytosol] + Sodium [periplasm]. Sodium proton antiporter (H:NA is 2) (periplasm), encoded by WP_040881051.1.
- Ammonium [periplasm] <=> Ammonium [cytosol]. Ammonia reversible transport (periplasm), spontaneous (no gene).
- Nickel [cytosol] + H+ [periplasm] => H+ [cytosol] + Nickel [periplasm]. Nickle (Ni+2) transport out via proton antiport (periplasm), encoded by WP_007926335.1 or WP_007928076.1.
- H+ [periplasm] + Phosphate [periplasm] <=> H+ [cytosol] + Phosphate [cytosol]. Phosphate reversible transport via symport (periplasm), encoded by WP_007927298.1.
- H+ [periplasm] + Sulfate [periplasm] => H+ [cytosol] + Sulfate [cytosol]. Sulfate transport in via proton symport (periplasm to cytoplasm), no gene assigned.
- Cadmium [cytosol] + H+ [periplasm] => H+ [cytosol] + Cadmium [periplasm]. Cadmium (Cd+2) transport out via proton antiport (periplasm), encoded by WP_007926335.1 or WP_007928076.1.
- Cadmium [periplasm] => Cadmium [cytosol]. Cadmium (+2) transport in via permease (no H+), no gene assigned.
- Mn2+ [cytosol] + H+ [periplasm] => H+ [cytosol] + Mn2+ [periplasm]. Manganese (Mn+2) transport out via proton antiport (periplasm), encoded by WP_007926335.1 or WP_007928076.1.
- ATP [cytosol] + H2O [cytosol] + Mn2+ [periplasm] => ADP [cytosol] + H+ [cytosol] + Mn2+ [cytosol] + Phosphate [cytosol]. Manganese Mn2 transport via ABC system periplasm (EC 3.6.3.35), encoded by WP_007924657.1 and WP_007926325.1 and WP_007926327.1.
- Zinc [cytosol] + H+ [periplasm] => H+ [cytosol] + Zinc [periplasm]. Zinc (Zn+2) transport out via proton antiport (periplasm), encoded by WP_007926335.1 or WP_007928076.1.
- ATP [cytosol] + H2O [cytosol] + Zinc [periplasm] => ADP [cytosol] + H+ [cytosol] + Phosphate [cytosol] + Zinc [cytosol]. Zinc (Zn+2) transport via ABC system (periplasm) (EC 3.6.3.5), encoded by WP_007924657.1 and WP_007926325.1 and WP_007926327.1.

Subsystem: Inorganic Ion Transport and Metabolism